Isopentenyl diphosphate biosynthesis via DXP pathway in Cupriavidus agavae

Class: Isoprenoid biosynthesis. Proteins placed by automatic annotation (unreviewed entries).

Sub-pathway: isopentenyl diphosphate from 1-deoxy-D-xylulose 5-phosphate
Step 1 of 6: 1-deoxy-D-xylulose-5-phosphate reductoisomerase (EC 1.1.1.267). Genes: dxr (EV147_1019, A0A4Q7S6U5)
  2-C-methyl-D-erythritol 4-phosphate + NADP(+) = 1-deoxy-D-xylulose 5-phosphate + NADPH + H(+) [RHEA:13717]
Step 2 of 6: 2-C-methyl-D-erythritol 4-phosphate cytidylyltransferase (EC 2.7.7.60). Genes: ispD (EV147_1337, A0A4Q7S8P3)
  2-C-methyl-D-erythritol 4-phosphate + CTP + H(+) = 4-CDP-2-C-methyl-D-erythritol + diphosphate [RHEA:13429]
Step 3 of 6: 4-(cytidine 5'-diphospho)-2-C-methyl-D-erythritol kinase (EC 2.7.1.148). Genes: ispE (EV147_3232, A0A4Q7RZY2)
  4-CDP-2-C-methyl-D-erythritol + ATP = 4-CDP-2-C-methyl-D-erythritol 2-phosphate + ADP + H(+) [RHEA:18437]
Step 4 of 6: 2-C-methyl-D-erythritol 2,4-cyclodiphosphate synthase (EC 4.6.1.12). Genes: ispF (EV147_1336, A0A4Q7S7D2)
  4-CDP-2-C-methyl-D-erythritol 2-phosphate = 2-C-methyl-D-erythritol 2,4-cyclic diphosphate + CMP [RHEA:23864]
Step 5 of 6: (E)-4-hydroxy-3-methylbut-2-enyl-diphosphate synthase (flavodoxin) (EC 1.17.7.3). Genes: ispG (EV147_0836, A0A4Q7S665)
  (2E)-4-hydroxy-3-methylbut-2-enyl diphosphate + oxidized [flavodoxin] + H2O + 2 H(+) = 2-C-methyl-D-erythritol 2,4-cyclic diphosphate + reduced [flavodoxin] [RHEA:43604]
Step 6 of 6: 4-hydroxy-3-methylbut-2-enyl diphosphate reductase (EC 1.17.7.4). Genes: ispH (EV147_3763, A0A4Q7RS29), ispH (EV147_0219, A0A4Q7S4E4)
  isopentenyl diphosphate + 2 oxidized [2Fe-2S]-[ferredoxin] + H2O = (2E)-4-hydroxy-3-methylbut-2-enyl diphosphate + 2 reduced [2Fe-2S]-[ferredoxin] + 2 H(+) [RHEA:24488]
  dimethylallyl diphosphate + 2 oxidized [2Fe-2S]-[ferredoxin] + H2O = (2E)-4-hydroxy-3-methylbut-2-enyl diphosphate + 2 reduced [2Fe-2S]-[ferredoxin] + 2 H(+) [RHEA:24825]
